Pyrimidine salvage in Nordella HKS 07

Genome GCF_011046735.1 (Alphaproteobacteria); 6 of 11 orthologous groups present.

- Cdd, Cytidine deaminase (COG0295; EC 3.5.4.5): G5V57_RS13510 (WP_165168005.1, 133 aa)
- SsnA, Cytosine deaminase (COG0402; EC 3.5.4.1): G5V57_RS02190 (WP_165165995.1, 486 aa), G5V57_RS02195 (WP_165165996.1, 503 aa), G5V57_RS04340 (WP_165166364.1, 511 aa), G5V57_RS07175 (WP_165166861.1, 460 aa), G5V57_RS07665 (WP_165166940.1, 431 aa), G5V57_RS19355 (WP_165169198.1, 430 aa), G5V57_RS22185 (WP_246737319.1, 485 aa), G5V57_RS22215 (WP_165169721.1, 398 aa), G5V57_RS29180 (WP_165171947.1, 445 aa), G5V57_RS32095 (WP_165173046.1, 437 aa), G5V57_RS33270 (WP_165173459.1, 453 aa), G5V57_RS34925 (WP_256378694.1, 201 aa)
- Upp, Uracil phosphoribosyltransferase (COG0035; EC 2.4.2.9): G5V57_RS05700 (WP_165166586.1, 215 aa)
- DeoA, Thymidine phosphorylase (COG0213; EC 2.4.2.4): G5V57_RS13520 (WP_165168007.1, 436 aa)
- NrdA, Ribonucleotide reductase alpha subunit (COG0209; EC 1.17.4.1): G5V57_RS10785 (WP_165167498.1, 769 aa), G5V57_RS25170 (WP_165170519.1, 1235 aa)
- URH1, Pyrimidine-specific ribonucleoside hydrolase (COG1957; EC 3.2.2.8): G5V57_RS32135 (WP_206530136.1, 224 aa), G5V57_RS34975 (WP_206530137.1, 113 aa)
Not found in this genome: PyrR (COG2065), Udk (COG0572), NrdB (COG0208), Tdk (COG1435), Udp (COG2820)
